D-glucarate degradation in Ferrovibrio terrae

Class: Carbohydrate acid metabolism. Proteins placed by automatic annotation (unreviewed entries).

Sub-pathway: 2,5-dioxopentanoate from D-glucarate
Step 2 of 2: 5-dehydro-4-deoxyglucarate dehydratase (EC 4.2.1.41). Genes: kdgD (FNB15_12040, A0A516H2F0)
  5-dehydro-4-deoxy-D-glucarate + H(+) = 2,5-dioxopentanoate + CO2 + H2O [RHEA:24608]
